MapMan bin: Cell wall organisation > cell wall proteins > hydroxyproline-rich glycoprotein activities > extensin activities > extensin glycosylation > extensin serine O-alpha-galactosyltransferase
Species: Sorghum bicolor
Database: MapMan bin assignment (PLAZA 5.0)
Identifier: 21.4.1.3.3.1
Parent bin: Cell wall organisation > cell wall proteins > hydroxyproline-rich glycoprotein activities > extensin activities > extensin glycosylation

Genes assigned to this bin (1):
- LOC8056130 (peptidyl serine alpha-galactosyltransferase)
